RNA biosynthesis > transcriptional regulation > Homeobox  transcription factor superfamily > transcription factor (PINTOX)
Oryza brachyantha, MapMan bin assignment (PLAZA 5.0)

Identifier: 15.5.3.10
Parent bin: RNA biosynthesis > transcriptional regulation > Homeobox  transcription factor superfamily

Genes assigned to this bin (1):
- LOC102710882 (protein OVEREXPRESSOR OF CATIONIC PEROXIDASE 3)
